ecModel_batch_improved (Yeast-Species-GEMs, ec_Komagataella_pastoris_GEM): Fructose and mannose metabolism
Organism: Komagataella phaffii GS115
42 reactions and 17 genes.

1. D-sorbitol dehydrogenase (D-fructose producing) (r_0323), EC 1.1.1.14
   D-glucitol + NAD → D-fructose + H+ + NADH  (cytoplasm)
   Genes: PAS_chr1-1_0490

2. hexokinase (D-fructose:ATP) (No1) (r_0533No1)
   ATP + D-fructose + 3.1222e-08 prot_C4QYU3 → ADP + D-fructose 6-phosphate + H+  (cytoplasm)
   Genes: PAS_chr1-4_0561

3. 6-phosphofructo-2-kinase (r_0090), EC 2.7.1.105
   ATP + D-fructose 6-phosphate → ADP + beta-D-fructose 2,6-bisphosphate + H+  (cytoplasm)
   Genes: PAS_chr2-2_0060 or PAS_FragB_0064

4. fructose-2,6-bisphosphate 2-phosphatase (r_0448), EC 3.1.3.46
   beta-D-fructose 2,6-bisphosphate + H2O → D-fructose 6-phosphate + phosphate  (cytoplasm)
   Genes: PAS_chr4_0266 or PAS_chr2-1_0110

5. phosphofructokinase (arm) (arm_r_0886)
   ATP + D-fructose 6-phosphate → pmet_r_0886  (cytoplasm)
   Genes: PAS_chr2-1_0402 or PAS_chr1-4_0047

6. phosphofructokinase (No1) (r_0886No1)
   pmet_r_0886 + 7.7809e-07 prot_Q92448 → ADP + D-fructose 1,6-bisphosphate + H+  (cytoplasm)
   Genes: PAS_chr2-1_0402

7. fructose-bisphosphatase (No1) (r_0449No1)
   D-fructose 1,6-bisphosphate + H2O + 4.7322e-06 prot_C4R5T8 → D-fructose 6-phosphate + phosphate  (cytoplasm)
   Genes: PAS_chr3_0868

8. mannose-6-phosphate isomerase (reversible) (No1) (r_0723_REVNo1)
   D-fructose 6-phosphate + 1.9701e-06 prot_C4R6J6 → D-mannose 6-phosphate  (cytoplasm)
   Genes: PAS_chr3_1115

9. mannose-6-phosphate isomerase (No1) (r_0723No1)
   D-mannose 6-phosphate + 1.1795e-08 prot_C4R6J6 → D-fructose 6-phosphate  (cytoplasm)
   Genes: PAS_chr3_1115

10. phosphomannomutase (reversible) (No1) (r_0902_REVNo1)
   D-mannose 6-phosphate + 2.0591e-06 prot_C4R306 → D-mannose 1-phosphate  (cytoplasm)
   Genes: PAS_chr2-2_0053

11. mannose-1-phosphate guanylyltransferase (r_0722), EC 2.7.7.13
   D-mannose 1-phosphate + GTP + H+ → diphosphate + GDP-alpha-D-mannose  (cytoplasm)
   Genes: PAS_chr3_0870

12. phosphomannomutase (No1) (r_0902No1)
   D-mannose 1-phosphate + 6.3131e-05 prot_C4R306 → D-mannose 6-phosphate  (cytoplasm)
   Genes: PAS_chr2-2_0053

13. fructose-bisphosphate aldolase (arm) (arm_r_0450)
   D-fructose 1,6-bisphosphate → pmet_r_0450  (cytoplasm)
   Genes: PAS_chr1-1_0072 or PAS_chr1-1_0319

14. fructose-bisphosphate aldolase (No1) (r_0450No1)
   4.3066e-06 prot_C4QW09 + pmet_r_0450 → dihydroxyacetone phosphate + glyceraldehyde 3-phosphate  (cytoplasm)
   Genes: PAS_chr1-1_0072

15. triose-phosphate isomerase (No1) (r_1054No1)
   dihydroxyacetone phosphate + 3.4722e-07 prot_C4R626 → glyceraldehyde 3-phosphate  (cytoplasm)
   Genes: PAS_chr3_0951

16. fructose-bisphosphate aldolase (reversible) (arm) (arm_r_0450_REV)
   dihydroxyacetone phosphate + glyceraldehyde 3-phosphate → pmet_r_0450_REV  (cytoplasm)
   Genes: PAS_chr1-1_0072 or PAS_chr1-1_0319

17. fructose-bisphosphate aldolase (reversible) (No1) (r_0450_REVNo1)
   0.13889 prot_C4QW09 + pmet_r_0450_REV → D-fructose 1,6-bisphosphate  (cytoplasm)
   Genes: PAS_chr1-1_0072

18. fructose-bisphosphate aldolase (reversible) (No2) (r_0450_REVNo2)
   0.13889 prot_C4QWS2 + pmet_r_0450_REV → D-fructose 1,6-bisphosphate  (cytoplasm)
   Genes: PAS_chr1-1_0319

19. triose-phosphate isomerase (reversible) (No1) (r_1054_REVNo1)
   glyceraldehyde 3-phosphate + 1.7944e-10 prot_C4R626 → dihydroxyacetone phosphate  (cytoplasm)
   Genes: PAS_chr3_0951

20. D-fructose 1-phosphate D-glyceraldehyde-3-phosphate-lyase (reversible) (arm) (arm_r_0322_REV)
   D-glyceraldehyde + dihydroxyacetone phosphate → pmet_r_0322_REV  (cytoplasm)
   Genes: PAS_chr1-1_0072 or PAS_chr1-1_0319

21. D-fructose 1-phosphate D-glyceraldehyde-3-phosphate-lyase (reversible) (No1) (r_0322_REVNo1)
   0.13889 prot_C4QW09 + pmet_r_0322_REV → D-fructose 1-phosphate  (cytoplasm)
   Genes: PAS_chr1-1_0072

22. D-fructose 1-phosphate D-glyceraldehyde-3-phosphate-lyase (arm) (arm_r_0322)
   D-fructose 1-phosphate → pmet_r_0322  (cytoplasm)
   Genes: PAS_chr1-1_0072 or PAS_chr1-1_0319

23. D-fructose 1-phosphate D-glyceraldehyde-3-phosphate-lyase (No1) (r_0322No1)
   pmet_r_0322 + 4.5687e-05 prot_C4QW09 → D-glyceraldehyde + dihydroxyacetone phosphate  (cytoplasm)
   Genes: PAS_chr1-1_0072

24. sedoheptulose 1,7-bisphosphate D-glyceraldehyde-3-phosphate-lyase (reversible) (arm) (arm_r_0990_REV)
   D-erythrose 4-phosphate + dihydroxyacetone phosphate → pmet_r_0990_REV  (cytoplasm)
   Genes: PAS_chr1-1_0072 or PAS_chr1-1_0319

25. sedoheptulose 1,7-bisphosphate D-glyceraldehyde-3-phosphate-lyase (reversible) (No1) (r_0990_REVNo1)
   0.13889 prot_C4QW09 + pmet_r_0990_REV → sedoheptulose 1,7-bisphosphate  (cytoplasm)
   Genes: PAS_chr1-1_0072

26. sedoheptulose 1,7-bisphosphate D-glyceraldehyde-3-phosphate-lyase (arm) (arm_r_0990)
   sedoheptulose 1,7-bisphosphate → pmet_r_0990  (cytoplasm)
   Genes: PAS_chr1-1_0072 or PAS_chr1-1_0319

27. sedoheptulose 1,7-bisphosphate D-glyceraldehyde-3-phosphate-lyase (No1) (r_0990No1)
   0.092593 prot_C4QW09 + pmet_r_0990 → D-erythrose 4-phosphate + dihydroxyacetone phosphate  (cytoplasm)
   Genes: PAS_chr1-1_0072

28. sedoheptulose 1,7-bisphosphate D-glyceraldehyde-3-phosphate-lyase (No2) (r_0990No2)
   0.092593 prot_C4QWS2 + pmet_r_0990 → D-erythrose 4-phosphate + dihydroxyacetone phosphate  (cytoplasm)
   Genes: PAS_chr1-1_0319

29. sedoheptulose 1,7-bisphosphate D-glyceraldehyde-3-phosphate-lyase (reversible) (No2) (r_0990_REVNo2)
   0.13889 prot_C4QWS2 + pmet_r_0990_REV → sedoheptulose 1,7-bisphosphate  (cytoplasm)
   Genes: PAS_chr1-1_0319

30. D-fructose 1-phosphate D-glyceraldehyde-3-phosphate-lyase (No2) (r_0322No2)
   pmet_r_0322 + 4.5687e-05 prot_C4QWS2 → D-glyceraldehyde + dihydroxyacetone phosphate  (cytoplasm)
   Genes: PAS_chr1-1_0319

31. D-fructose 1-phosphate D-glyceraldehyde-3-phosphate-lyase (reversible) (No2) (r_0322_REVNo2)
   0.13889 prot_C4QWS2 + pmet_r_0322_REV → D-fructose 1-phosphate  (cytoplasm)
   Genes: PAS_chr1-1_0319

32. fructose-bisphosphate aldolase (No2) (r_0450No2)
   4.3066e-06 prot_C4QWS2 + pmet_r_0450 → dihydroxyacetone phosphate + glyceraldehyde 3-phosphate  (cytoplasm)
   Genes: PAS_chr1-1_0319

33. phosphofructokinase (No2) (r_0886No2)
   pmet_r_0886 + 7.7809e-07 prot_C4QXA5 → ADP + D-fructose 1,6-bisphosphate + H+  (cytoplasm)
   Genes: PAS_chr1-4_0047

34. dihydroxyacetone kinase (r_0354), EC 2.7.1.28, 2.7.1.29
   ATP + glycerone → ADP + dihydroxyacetone phosphate + H+  (cytoplasm)
   Genes: PAS_chr3_0841

35. L-sorbitol dehydrogenase (L-sorbose-producing) (r_0691), EC 1.1.1.14
   L-glucitol + NAD → H+ + L-sorbose + NADH  (cytoplasm)
   Genes: PAS_chr1-1_0490

36. hexokinase (D-glucose:ATP) (arm) (arm_r_0534)
   ATP + D-glucose → pmet_r_0534  (cytoplasm)
   Genes: PAS_chr4_0624 or PAS_chr1-4_0561

37. hexokinase (D-glucose:ATP) (No1) (r_0534No1)
   pmet_r_0534 + 1.8618e-07 prot_C4R8F9 → ADP + D-glucose 6-phosphate + H+  (cytoplasm)
   Genes: PAS_chr4_0624

38. hexokinase (D-glucose:ATP) (No2) (r_0534No2)
   1.8618e-07 prot_C4QYU3 + pmet_r_0534 → ADP + D-glucose 6-phosphate + H+  (cytoplasm)
   Genes: PAS_chr1-4_0561

39. hexokinase (D-mannose:ATP) (No1) (r_0535No1)
   ATP + D-mannose + 1.8618e-07 prot_C4QYU3 → ADP + D-mannose 6-phosphate + H+  (cytoplasm)
   Genes: PAS_chr1-4_0561

40. phosphofructokinase (s7p) (arm) (arm_r_0887)
   ATP + sedoheptulose 7-phosphate → pmet_r_0887  (cytoplasm)
   Genes: PAS_chr2-1_0402 or PAS_chr1-4_0047

41. phosphofructokinase (s7p) (No1) (r_0887No1)
   7.7809e-07 prot_Q92448 + pmet_r_0887 → ADP + H+ + sedoheptulose 1,7-bisphosphate  (cytoplasm)
   Genes: PAS_chr2-1_0402

42. phosphofructokinase (s7p) (No2) (r_0887No2)
   7.7809e-07 prot_C4QXA5 + pmet_r_0887 → ADP + H+ + sedoheptulose 1,7-bisphosphate  (cytoplasm)
   Genes: PAS_chr1-4_0047